Organism: Thalassiosira pseudonana. Proteins placed by automatic annotation (unreviewed entries).

Sub-pathway: isocitrate from oxaloacetate
Step 2 of 2: aconitate hydratase (EC 4.2.1.3); 2-methylisocitrate dehydratase (EC 4.2.1.99). Genes: acnB (THAPSDRAFT_268965, B8C3V9)
  citrate = D-threo-isocitrate [RHEA:10336]
  (2S,3R)-3-hydroxybutane-1,2,3-tricarboxylate = 2-methyl-cis-aconitate + H2O [RHEA:17941]

Sub-pathway: succinate from succinyl-CoA (ligase route)
Step 1 of 1: succinate--CoA ligase (ADP-forming) (EC 6.2.1.5). Genes: SCS1 (THAPSDRAFT_31362, B8BS06), SCS2 (THAPSDRAFT_411, B8C013)
  succinate + ATP + CoA = succinyl-CoA + ADP + phosphate [RHEA:17661]

Sub-pathway: fumarate from succinate (eukaryal route)
Step 1 of 1: succinate dehydrogenase (EC 1.3.5.1). Genes: SDH1 (THAPSDRAFT_32945, B8BYI4), THAPSDRAFT_42475 (B8CCT7)
  a quinone + succinate = fumarate + a quinol [RHEA:40523]

Pathway: tricarboxylic acid cycle (carbohydrate metabolism) in Thalassiosira pseudonana.
